# Vitamin B6 Metabolism (SMP0508998, PW535514)

Organism: Alistipes putredinis DSM 17216
Category: Metabolite Pathway / Metabolic
Propagated by homology from SMP0000910

## Summary
Vitamin B6 metabolism in bacteria involves the biosynthesis and utilization of various forms of Vitamin B6, primarily pyridoxal 5'-phosphate (PLP), the active form of the vitamin. Bacteria can synthesize Vitamin B6 through two main pathways: the de novo DXP-independent pathway (pyridoxal phosphate biosynthesis I) and the DXP-dependent pathway. In the de novo pathway, key enzymes like Pdx1 and Pdx2 convert intermediates into pyridoxine 5'-phosphate (PNP), which is then oxidized to PLP by the enzyme pyridoxine phosphate oxidase (PdxH). PLP acts as a cofactor for various enzymes involved in amino acid metabolism, including transaminases, decarboxylases, and racemases.Bacteria rely on PLP for critical cellular processes, including amino acid metabolism, stress response, and protection against oxidative damage.

## Compounds and other labels in the diagram
1-Deoxy-D-xylulose 5-phosphate; 2-Amino-3-oxo-4-phosphonooxybutyrate; 2-Amino-3-phosphonopropionic acid; 2-Oxo-3-hydroxy-4-phosphobutanoic acid; 4-Phospho-D-erythronate; [PTS enzyme I]-L-histidine;  [PTS enzyme I]-Nπ-phospho-L-histidine; Adenosine diphosphate; Adenosine triphosphate; Ammonium; Carbon dioxide; D-Erythrose 4-phosphate; D-Glyceraldehyde 3-phosphate; Erythrose; Hydrogen Ion; Hydrogen peroxide; L-Glutamic acid; NAD; NADH; O-Phospho-4-hydroxy-L-threonine; Oxoglutaric acid; Oxygen; Phosphate; Protein; Pyridoxal; Pyridoxal 5'-phosphate; Pyridoxamine; Pyridoxamine 5'-phosphate; Pyridoxine; Pyridoxine 5'-phosphate; pyridoxine 5'-phosphate synthase; Pyruvic acid; Water

## Reactions among these elements
1. 2-Amino-3-oxo-4-phosphonooxybutyrate + Hydrogen Ion => 2-Amino-3-phosphonopropionic acid + Carbon dioxide
2. 1-Deoxy-D-xylulose 5-phosphate + 2-Amino-3-phosphonopropionic acid => Pyridoxine 5'-phosphate + Phosphate + Hydrogen Ion + 2 Water; enzyme: Pyridoxine 5'-phosphate synthase